DUMP biosynthesis in Oreotrochilus melanogaster

Class: Pyrimidine metabolism. Proteins placed by automatic annotation (unreviewed entries).

Sub-pathway: dUMP from dCTP (dUTP route)
Step 2 of 2: dUTP diphosphatase (EC 3.6.1.23). Genes: Dut (OREMEL_R09391, A0A7L3MZN0)
  dUTP + H2O = dUMP + diphosphate + H(+) [RHEA:10248]
